Organism: Cicer arietinum ICC4958
Source: Carietinum_icc4958Cyc enzyme list, placed on PMN pathways by enzyme name (computationally predicted pathway/genome database)

Reactions in order:
1. glycerol [out] => glycerol [in] (location: inner membrane (sensu Gram-negative Bacteria))
   enzyme: diffusion of glycerol, encoded by Ca_28697
2. glycerol + ATP => H+ + sn-glycerol 3-phosphate + ADP (EC 2.7.1.30)
   enzyme: glycerol kinase, encoded by Ca_03604, Ca_17425
3. an electron-transfer quinone + sn-glycerol 3-phosphate [in] => an electron-transfer quinol + glycerone phosphate [in] (EC 1.1.5.3; location: inner membrane (sensu Gram-negative Bacteria))
   no enzyme is linked to this step in the database

Genes (3): Ca_28697, Ca_03604, Ca_17425

The pathway described above is: glycerol degradation I

Identifier: PWY-4261
Pathway class: Glycerol Degradation
Linked pathways: glycerone phosphate -> gluconeogenesis I -> Glycolysis
Evidence in the reference record: experimental

Summary (from the reference record of this pathway):
In higher plants, the primary seed storage reserve is triacylglycerol. During seed germination, triacylglycerol is broken down to fatty acids and glycerol. Fatty acids are converted to sucrose via glyoxylate cycle to support seedling growth. Radio tracer experiments have also demonstrated that glycerol can be converted to sucrose as well. The contribution of carbon stored as glycerol is relatively small, being estimated of 5% of the total carbon. Two possible routes of glycerol catabolism have been proposed. In the first pathway, glycerol is phosphorylated to glycerol-3-phosphate by glycerol kinase, and then converted to dihydroxyacetone phosphate by glycerol-3-phosphate dehydrogenase. In the second pathway, glycerol is coverted to dihydroxyacetone by NAD-dependent glycerol dehydrogenase, and then phosphorylated to dihydroxyacetone phosphate by dihydroxyacetone kinase. The assertion of the first pathway, not the second pathway, in plants is supported by the following evidence: glycerol kinase and glycerol-3-phosphate dehydrogenase activities are detected in germinating seeds, whereas NAD-dependent glycerol dehydrogenase activity is not; the highest expression of the glycerol kinase and the FAD-dependent glycerol-3-phosphate dehydrogenase genes are detected during seed germination; the glycerol kinase mutant, gli1, of Arabidopsis is disrupted in glycerol catabolism and accumulates glycerol. It is worth noting that, in addition to the mitochondrial FAD-dependent glycerol-3-phosphate dehydrogenase, plants also have cytosolic and plastidial NAD-dependent glycerol-3-phosphate dehydrogenase that can convert glycerol-3-phosphate to dihydroxyacetone phosphate. But the NAD-dependent glycerol-3-phosphate dehydrogenase is unlikely to be involved in glycerol degradation since the equilibrium constant favors the synthesis of glycerol-3-phosphate. The product of glycerol degradation, dihydroxyacetone phosphate, can be converted to sugars via gluconeogenesis.
